Organism: Venturia inaequalis. Proteins placed by automatic annotation (unreviewed entries).

Sub-pathway: (R)-mevalonate from acetyl-CoA
Step 3 of 3: hydroxymethylglutaryl-CoA reductase (NADPH) (EC 1.1.1.34). Genes: EG327_005226 (A0A8H3Z377)
  (R)-mevalonate + 2 NADP(+) + CoA = (3S)-3-hydroxy-3-methylglutaryl-CoA + 2 NADPH + 2 H(+) [RHEA:15989]

Pathway: (R)-mevalonate biosynthesis (metabolic intermediate biosynthesis) in Venturia inaequalis.
